Organism: Camelina sativa

Inferred computationally, by protein orthology, from the curated rice pathway; names of forms and residue numbers follow that pathway's proteins.

Steps, following the curated links (steps without a link are placed after those that make their inputs):

1. genistein+dimethylallyl-PP->lupiwighteone+diphosphate
Inputs: genistein + DMAPP
Outputs: lupiwighteone + PPi
Compartment: cytosol
Where:
  DMAPP = prenyl diphosphate
Leads to: step 2, step 3

2. genistein+dimethylallyl-PP->isowighteone+diphosphate
Inputs: genistein + DMAPP
Outputs: isowighteone + PPi
Compartment: cytosol
Leads to: step 3

3. genistein+dimethylallyl-PP->wighteone+diphosphate
Inputs: genistein + DMAPP
Outputs: wighteone + PPi
Compartment: cytosol

4. 2'-hydroxygenistein+dimethylallyl-PP->luteone+diphosphate
Inputs: 2'-hydroxygenistein + DMAPP
Outputs: luteone + PPi
Compartment: cytosol

5. 2'-hydroxygenistein+dimethylallyl-PP->phaseoluteone+diphosphate
Inputs: 2'-hydroxygenistein + DMAPP
Outputs: phaseoluteone + PPi
Compartment: cytosol

Pathway: Wighteone and luteone biosynthesis
Plant Reactome R-CST-1119472; GO: flavonoid phytoalexin biosynthetic process (GO:0009716)

Part of: Secondary metabolism